Organism: Alcanivorax sediminis. Proteins placed by automatic annotation (unreviewed entries).

Sub-pathway: (R)-pantoate from 3-methyl-2-oxobutanoate
Step 1 of 2: 3-methyl-2-oxobutanoate hydroxymethyltransferase (EC 2.1.2.11). Genes: panB (GFN93_00155, A0A6N7LNL5)
  (6R)-5,10-methylene-5,6,7,8-tetrahydrofolate + 3-methyl-2-oxobutanoate + H2O = 2-dehydropantoate + (6S)-5,6,7,8-tetrahydrofolate [RHEA:11824]
Step 2 of 2: 2-dehydropantoate 2-reductase (EC 1.1.1.169). Genes: GFN93_10085 (A0A6N7LT16), GFN93_14605 (A0A6N7LVS4)
  (R)-pantoate + NADP(+) = 2-dehydropantoate + NADPH + H(+) [RHEA:16233]

Sub-pathway: beta-alanine from L-aspartate
Step 1 of 1: aspartate 1-decarboxylase (EC 4.1.1.11). Genes: panD (GFN93_00165, A0A6N7LTC1)
  L-aspartate + H(+) = beta-alanine + CO2 [RHEA:19497]

Sub-pathway: (R)-pantothenate from (R)-pantoate and beta-alanine
Step 1 of 1: pantoate--beta-alanine ligase (AMP-forming) (EC 6.3.2.1). Genes: panC (GFN93_00160, A0A6N7LU75)
  (R)-pantoate + beta-alanine + ATP = (R)-pantothenate + AMP + diphosphate + H(+) [RHEA:10912]

Pathway: (R)-pantothenate biosynthesis (cofactor biosynthesis) in Alcanivorax sediminis.
